NAD(+) biosynthesis in Corynebacterium testudinoris

Class: Cofactor biosynthesis. Proteins placed by automatic annotation (unreviewed entries).

Sub-pathway: nicotinate D-ribonucleotide from nicotinate
Step 1 of 1: nicotinate phosphoribosyltransferase (EC 6.3.4.21). Genes: pncB1 (CTEST_10775, A0A0G3HC99)
  5-phospho-alpha-D-ribose 1-diphosphate + nicotinate + ATP + H2O = nicotinate beta-D-ribonucleotide + ADP + phosphate + diphosphate [RHEA:36163]

Sub-pathway: deamido-NAD(+) from nicotinate D-ribonucleotide
Step 1 of 1: nicotinate-nucleotide adenylyltransferase (EC 2.7.7.18). Genes: nadD (CTEST_09860, A0A0G3HE23)
  nicotinate beta-D-ribonucleotide + ATP + H(+) = deamido-NAD(+) + diphosphate [RHEA:22860]

Sub-pathway: NAD(+) from deamido-NAD(+) (ammonia route)
Step 1 of 1: NAD(+) synthase (EC 6.3.1.5). Genes: nadE (CTEST_10845, A0A0G3HEI3)
  deamido-NAD(+) + NH4(+) + ATP = AMP + diphosphate + NAD(+) + H(+) [RHEA:21188]
